MapMan bin: Protein biosynthesis > organelle machinery > plastidial ribosome > large ribosomal subunit proteome > component psRPL6
Species: Brassica rapa
Database: MapMan bin assignment (PLAZA 5.0)
Identifier: 17.7.2.1.6
Parent bin: Protein biosynthesis > organelle machinery > plastidial ribosome > large ribosomal subunit proteome

Genes assigned to this bin (3):
- BraA10t42645Z
- BraA02t05980Z
- BraA09t42090Z
